ATP biosynthesis

Organism: Oryza meridionalis
Source: OmeridionalisCyc enzyme list, placed on PMN pathways by enzyme name (computationally predicted pathway/genome database)

Reactions in order:
1. ADP [in] + phosphate [in] + 4 H+ [out] <=> ATP [in] + H2O [in] + 3 H+ [in] (EC 7.1.2.2; ATPSYN-RXN; location: inner membrane (sensu Gram-negative Bacteria))
   enzyme: ATP synthase, encoded by OMERI05G18360, OMERI05G22380, OMERI12G04360, OMERI06G22670, OMERI06G23630, OMERI01G23010, OMERI01G07630, OMERI07G14920, OMERI01G24690, OMERI03G24070, OMERI08G16420, OMERI02G28120, OMERI09G01880, OMERI04G06620, OMERI02G31260, OMERI04G19970, OMERI04G22530, OMERI02G35750, OMERI02G06490

Genes (19): OMERI05G18360, OMERI05G22380, OMERI12G04360, OMERI06G22670, OMERI06G23630, OMERI01G23010, OMERI01G07630, OMERI07G14920, OMERI01G24690, OMERI03G24070, OMERI08G16420, OMERI02G28120, OMERI09G01880, OMERI04G06620, OMERI02G31260, OMERI04G19970, OMERI04G22530, OMERI02G35750, OMERI02G06490

Identifier: PWY-7980
Pathway class: Generation of Precursor Metabolites and Energy
Linked pathways: ATP -> adenosine deoxyribonucleotides de novo biosynthesis II; ADP -> adenosine ribonucleotides de novo biosynthesis
Evidence in the reference record: experimental
